Organism: Physcomitrium patens. PlantSEED functional roles with their genes and reactions; genes were assigned by protein similarity to curated Arabidopsis enzymes.

Carbamoyl-phosphate synthase large chain (EC 6.3.5.5)
  genes: Phpat.1Z049500.1, Phpat.002G082500.1, Phpat.001G068600.1
  H2O + 2 ATP + L-Glutamine + H2CO3 <=> 2 ADP + Phosphate + L-Glutamate + 2 H+ + Carbamoylphosphate
Carbamoyl-phosphate synthase small chain (EC 6.3.5.5)
  genes: Phpat.011G043500.1, Phpat.007G039900.1
  H2O + 2 ATP + L-Glutamine + H2CO3 <=> 2 ADP + Phosphate + L-Glutamate + 2 H+ + Carbamoylphosphate
N-acetylglutamate synthase (EC 2.3.1.1)
  genes: Phpat.009G008900.1, Phpat.002G017300.1, Phpat.010G044500.1
  Acetyl-CoA + L-Glutamate <=> CoA + H+ + N-Acetyl-L-glutamate
Acetylglutamate kinase (EC 2.7.2.8)
  genes: Phpat.004G032300.1
  ATP + N-Acetyl-L-glutamate <=> ADP + n-acetylglutamyl-phosphate
N-acetyl-gamma-glutamyl-phosphate reductase (EC 1.2.1.38)
  genes: Phpat.024G069300.1, Phpat.008G082700.1
  NADP + Phosphate + 2-Acetamido-5-oxopentanoate <=> NADPH + H+ + n-acetylglutamyl-phosphate
Acetylornithine deacetylase (EC 3.5.1.16)
  genes: Phpat.006G077600.1
  H2O + N-Acetylornithine <=> Acetate + Ornithine
Ornithine carbamoyltransferase (EC 2.1.3.3)
  genes: Phpat.009G010500.1, Phpat.015G031500.1
  Ornithine + Carbamoylphosphate <=> Phosphate + H+ + Citrulline
Argininosuccinate synthase (EC 6.3.4.5)
  genes: Phpat.012G014400.1, Phpat.001G134100.1
  ATP + L-Aspartate + Citrulline <=> PPi + AMP + H+ + L-Argininosuccinate
Argininosuccinate lyase (EC 4.3.2.1)
  genes: Phpat.018G043800.1
  L-Argininosuccinate <=> L-Arginine + Fumarate
Arginase (EC 3.5.3.1)
  genes: Phpat.1Z009200.1, Phpat.005G007400.1
  H2O + L-Arginine => Ornithine + Urea
Urease (EC 3.5.1.5)
  genes: Phpat.024G017300.1
  H2O + 2 H+ + Urea => CO2 + 2 NH3
Acetylornithine aminotransferase (EC 2.6.1.11)
  genes: Phpat.021G043400.1, Phpat.1Z009000.1, Phpat.016G093900.1
  2-Oxoglutarate + N-Acetylornithine <=> L-Glutamate + 2-Acetamido-5-oxopentanoate
Glutamate N-acetyltransferase (EC 2.3.1.35)
  genes: Phpat.009G008900.1
  L-Glutamate + N-Acetylornithine <=> Ornithine + N-Acetyl-L-glutamate

PlantSEED subsystem: Arginine metabolism and urea cycle.
Class: Amino acids
MetaCyc pathways covered: L-arginine biosynthesis II (acetyl cycle); L-ornithine biosynthesis I; nitric oxide biosynthesis II (mammals); urea degradation II